Target: Laptm4a
Organism: Rattus norvegicus (translated from human by orthology)
Identifier: Q6P501
Protein name: Lysosomal-associated transmembrane protein 4A

Regulation collected from pathway and interaction resources:
A0A0G2JSI8 regulates transcription of Laptm4a [HTRIdb; PMID 20610535]
Foxp3 regulates transcription of Laptm4a [HTRIdb; PMID 20554955]
Binding partners, no direction known: Tubb3 [HPRD, SPIKE; PMID 16169070, 17145710]